CDP-diacylglycerol biosynthesis in Streptomyces xiamenensis

Class: Phospholipid metabolism. Proteins placed by automatic annotation (unreviewed entries).

Sub-pathway: CDP-diacylglycerol from sn-glycerol 3-phosphate
Step 3 of 3: phosphatidate cytidylyltransferase (EC 2.7.7.41). Genes: SXIM_44260 (A0A0F7FZ02)
  a 1,2-diacyl-sn-glycero-3-phosphate + CTP + H(+) = a CDP-1,2-diacyl-sn-glycerol + diphosphate [RHEA:16229]
